Streptomycin biosynthesis in Alistipes [Bacteroidales] bacterium 55 9 (metagenomic species pangenome msp_0636)
Subsystem of Gut microbiome atlas model msp_0636, a genome-scale metabolic model of Alistipes [Bacteroidales] bacterium 55 9 (metagenomic species pangenome msp_0636). It holds 7 reactions.
The model file names no subsystems; reactions are grouped by the subsystem or pathway that their identifiers have in BiGG, VMH, KEGG or MetaCyc, so a group may be only a fragment of its pathway.

- ATP + D-Glucose → ADP + D-glucose-6-phosphate in the cytosol. ATP:D-glucose 6-phosphotransferase (EC 2.7.1.1, 2.7.1.2), no gene assigned.
- NADH + H+ + 2-Inosose → NAD + L-Inositol in the cytosol. myo-Inositol:NAD+ 2-oxidoreductase (EC 1.1.1.18), no gene assigned.
- H2O + Inositol 3-phosphate → Phosphate + H+ + L-Inositol in the cytosol. 1D-myo-Inositol 3-phosphate phosphahydrolase (EC 3.1.3.25), no gene assigned.
- Glucose-1-phosphate + TTP ⇌ PPi + dTDPglucose in the cytosol. dTTP:alpha-D-glucose-1-phosphate thymidylyltransferase (EC 2.7.7.24, 2.7.7.33), no gene assigned.
- dTDPglucose → H2O + dTDP-4-oxo-6-deoxy-D-glucose in the cytosol. dTDPglucose 4,6-hydro-lyase (EC 4.2.1.46), no gene assigned.
- dTDP-4-oxo-6-deoxy-D-glucose ⇌ dTDP-4-oxo-L-rhamnose in the cytosol. dTDP-4-dehydro-6-deoxy-D-glucose 3,5-epimerase (EC 5.1.3.13), no gene assigned.
- NADPH + H+ + dTDP-4-oxo-L-rhamnose → NADP + dTDP-rhamnose in the cytosol. dTDP-6-deoxy-L-mannose:NADP+ 4-oxidoreductase (EC 1.1.1.133), no gene assigned.